Tetrahydrofolate biosynthesis in Limnohabitans planktonicus II-D5

Class: Cofactor biosynthesis. Proteins placed by automatic annotation (unreviewed entries).

Sub-pathway: 7,8-dihydrofolate from 2-amino-4-hydroxy-6-hydroxymethyl-7,8-dihydropteridine diphosphate and 4-aminobenzoate
Step 1 of 2: dihydropteroate synthase (EC 2.5.1.15). Genes: H663_003275 (A0A2T7UH56)
  (7,8-dihydropterin-6-yl)methyl diphosphate + 4-aminobenzoate = 7,8-dihydropteroate + diphosphate [RHEA:19949]
Step 2 of 2: tetrahydrofolate synthase (EC 6.3.2.17); dihydrofolate synthase (EC 6.3.2.12). Genes: H663_001285 (A0A2T7UJ17)
  (6S)-5,6,7,8-tetrahydrofolyl-(gamma-L-Glu)(n) + L-glutamate + ATP = (6S)-5,6,7,8-tetrahydrofolyl-(gamma-L-Glu)(n+1) + ADP + phosphate + H(+) [RHEA:10580]
  7,8-dihydropteroate + L-glutamate + ATP = 7,8-dihydrofolate + ADP + phosphate + H(+) [RHEA:23584]
  10-formyltetrahydrofolyl-(gamma-L-Glu)(n) + L-glutamate + ATP = 10-formyltetrahydrofolyl-(gamma-L-Glu)(n+1) + ADP + phosphate + H(+) [RHEA:51904]
  (6R)-5,10-methylenetetrahydrofolyl-(gamma-L-Glu)(n) + L-glutamate + ATP = (6R)-5,10-methylenetetrahydrofolyl-(gamma-L-Glu)(n+1) + ADP + phosphate + H(+) [RHEA:51912]

Sub-pathway: 5,6,7,8-tetrahydrofolate from 7,8-dihydrofolate
Step 1 of 1: dihydrofolate reductase (EC 1.5.1.3). Genes: H663_005315 (A0A2T7UGR6)
  (6S)-5,6,7,8-tetrahydrofolate + NADP(+) = 7,8-dihydrofolate + NADPH + H(+) [RHEA:15009]

Not placed at a step:
Other members. Genes: H663_009865 (A0A2T7UDX0)
